EMBL GEMs Lonsdalea quercina subsp quercina ATCC 29281: Glycine and Serine Metabolism
Organism: Lonsdalea quercina subsp quercina ATCC 29281
9 reactions and 13 genes.
The model file names no subsystems; reactions are grouped by the subsystem or pathway that their identifiers have in BiGG, VMH, KEGG or MetaCyc, so a group may be only a fragment of its pathway.

reaction | equation | compartment | EC | gene rule | PMID
D-serine dehydrogenase | NADP+ + D-Serine <-> 2-Aminomalonate semialdehyde + H+ + NADPH | cytosol | - | ydfG | -
L-serine dehydrogenase | NADP+ + L-Serine <-> 2-Aminomalonate semialdehyde + H+ + NADPH | cytosol | 1.1.1.276 | ydfG or BLU64_RS14295 | -
Glycerate kinase | ATP + (R)-Glycerate -> D-Glycerate 2-phosphate + ADP + H+ | cytosol | 2.7.1.31 | WP_026741760.1 | -
Phosphoglycerate dehydrogenase | 3-Phospho-D-glycerate + NAD+ -> 3-Phosphohydroxypyruvate + H+ + NADH | cytosol | 1.1.1.95 | serA or WP_036152245.1 | -
Phosphoserine transaminase | 3-Phosphohydroxypyruvate + L-Glutamate -> 2-Oxoglutarate + O-Phospho-L-serine | cytosol | 2.6.1.52 | serC or WP_026743835.1 | -
Phosphoserine phosphatase (L-serine) | H2O + O-Phospho-L-serine -> Phosphate + L-Serine | cytosol | 3.1.3.3 | serB or WP_026743046.1 or yrfG | -
Glycine hydroxymethyltransferase, reversible | L-Serine + 5,6,7,8-Tetrahydrofolate <-> Glycine + H2O + 5,10-Methylenetetrahydrofolate | cytosol | 2.1.2.1 | WP_026742323.1 | -
Glycine C-acetyltransferase | Acetyl-CoA + Glycine <-> L-2-Amino-3-oxobutanoate + CoA | cytosol | 2.3.1.37 | - | -
L-serine deaminase | L-Serine -> Ammonium + Pyruvate | cytosol | 4.3.1.19 | BLU64_RS03375 or ilvA | -